# Nicotinate and nicotinamide metabolism - Metabacillus sediminis
KEGG pathway msee00760
Organism: Metabacillus sediminis (Prokaryotes > Bacteria > Bacilli > Metabacillus)
Derived from the reference map by orthology, which does not show that the pathway is active here.
Only part of this genome's gene assignments is listed here.
Class: Metabolism > Metabolism of cofactors and vitamins

## NAD biosynthesis, aspartate => quinolinate => NAD (module M00115, partly present)
1) L-Aspartate => Iminoaspartate. L-Aspartate + Oxygen <=> Iminoaspartate + Hydrogen peroxide (R00481, EC 1.4.3.16). Catalysed by L-aspartate oxidase: nadB (WCV65_14360).
2) Iminoaspartate => Quinolinate. Quinolinate + 2 H2O + Orthophosphate <=> Iminoaspartate + Glycerone phosphate (R04292, EC 2.5.1.72). Catalysed by quinolinate synthase: nadA (WCV65_14350).
3) Quinolinate => Nicotinate D-ribonucleotide. Nicotinate D-ribonucleotide + Diphosphate + CO2 <=> Quinolinate + 5-Phospho-alpha-D-ribose 1-diphosphate (R03348, EC 2.4.2.19). Catalysed by nicotinate-nucleotide pyrophosphorylase (carboxylating): nadC (WCV65_14355).
4) Nicotinate D-ribonucleotide <=> Deamino-NAD+. Reaction R03005.
5) Deamino-NAD+ => NAD+. ATP + Deamino-NAD+ + Ammonia <=> AMP + Diphosphate + NAD+ (R00189, EC 6.3.1.5). Catalysed by NAD+ synthase: nadE (WCV65_05700).

## Further reactions
- Nicotinate D-ribonucleoside <=> Nicotinate. Nicotinate D-ribonucleoside + Orthophosphate <=> Nicotinate + alpha-D-Ribose 1-phosphate + H+ (R02295, EC 2.4.2.1). Catalysed by purine-nucleoside phosphorylase: WCV65_12600; purine-nucleoside phosphorylase: deoD (WCV65_11380).
- Nicotinamide-beta-riboside <=> Nicotinamide. Nicotinamide-beta-riboside + Orthophosphate <=> Nicotinamide + alpha-D-Ribose 1-phosphate (R02294, EC 2.4.2.1). Catalysed by purine-nucleoside phosphorylase: WCV65_12600; purine-nucleoside phosphorylase: deoD.
